FMN biosynthesis in Didymella exigua CBS 183.55

Class: Cofactor biosynthesis. Proteins placed by automatic annotation (unreviewed entries).

Sub-pathway: FMN from riboflavin (ATP route)
Step 1 of 1: riboflavin kinase (EC 2.7.1.26). Genes: M421DRAFT_104705 (A0A6A5R630)
  riboflavin + ATP = FMN + ADP + H(+) [RHEA:14357]
